Protein homeostasis > proteolysis > serine-type peptidase activities > mitochondrion Clp-type protease complex > proteolytic component ClpP2
Digitaria exilis, MapMan bin assignment (PLAZA 5.0)

Identifier: 19.4.2.8.1
Parent bin: Protein homeostasis > proteolysis > serine-type peptidase activities > mitochondrion Clp-type protease complex

Genes assigned to this bin (2):
- Dexi4A01G0002410
- Dexi4B01G0002880
